EMBL GEMs Hyunsoonleella jejuensis DSM 21035: Alternate Carbon Metabolism
Organism: Hyunsoonleella jejuensis DSM 21035
83 reactions and 66 genes.
The model file names no subsystems; reactions are grouped by the subsystem or pathway that their identifiers have in BiGG, VMH, KEGG or MetaCyc, so a group may be only a fragment of its pathway.

1. S-Propane-1,2-diol facilitated transport
   (S)-Propane-1,2-diol [extracellular space] <=> (S)-Propane-1,2-diol [cytosol]

2. Lacaldehyde reductase (S-propane-1,2-diol forming), EC 1.1.1.77
   H+ + L-Lactaldehyde + NADH <=> (S)-Propane-1,2-diol + NAD+  (cytosol)
   Genes: WP_092580451.1 or WP_092581085.1

3. 5-dehydro-D-gluconate reductase, EC 1.1.1.69
   5-Dehydro-D-gluconate + H+ + NADPH <=> D-Gluconate + NADP+  (cytosol)
   Genes: WP_092579510.1

4. Arabinose-5-phosphate isomerase, EC 5.3.1.13
   D-Ribulose 5-phosphate <=> D-Arabinose 5-phosphate  (cytosol)
   Genes: WP_092576912.1

5. N-acetylmuramate 6-phosphate hydrolase, EC 4.2.1.126
   N-acetylmuramate 6-phosphate + H2O => N-Acetyl-D-glucosamine 6-phosphate + D-Lactate  (cytosol)
   Genes: WP_092579105.1

6. Alcohol dehydrogenase (methanol), EC 1.1.1.244
   Methanol + NAD+ <=> Formaldehyde + H+ + NADH  (cytosol)
   Genes: WP_092581085.1

7. Alcohol dehydrogenase (glycerol), EC 1.1.1.72
   D-Glyceraldehyde + H+ + NADH <=> Glycerol + NAD+  (cytosol)
   Genes: WP_092574419.1

8. Alcohol dehydrogenase (butanol), EC 1.1.1, 1.1.1.-
   NAD+ + Butanol <=> Butanal + H+ + NADH  (cytosol)
   Genes: WP_092574419.1 or WP_092581085.1

9. Butyraldehyde:ferredoxin oxidoreductase
   Butanal + H2O + Ferredoxin (oxidized form 4:2) <=> Butyrate (n-C4:0) + 3 H+ + Ferredoxin (reduced form 4:2)  (cytosol)

10. Pyruvate synthase
   2-Oxobutanoate + CoA + Ferredoxin (oxidized form 4:2) <=> CO2 + H+ + Propanoyl-CoA + Ferredoxin (reduced form 4:2)  (cytosol)

11. 4-methyl-2-oxopentaoate dehydrogenase (ferredoxin)
   4-Methyl-2-oxopentanoate + CoA + Ferredoxin (oxidized form 4:2) <=> CO2 + H+ + Isovaleryl-CoA + Ferredoxin (reduced form 4:2)  (cytosol)

12. Phosphate acetyltransferase, EC 2.3.1.8
   Phosphate + Propanoyl-CoA => CoA + Propanoyl phosphate  (cytosol)
   Genes: WP_092576098.1

13. Propionate kinase, EC 2.7.2.15
   ADP + Propanoyl phosphate <=> ATP + Propionate (n-C3:0)  (cytosol)
   Genes: WP_092576095.1

14. Acetate-CoA ligase (ADP-forming), EC 6.2.1.13
   ATP + CoA + Propionate (n-C3:0) => ADP + Phosphate + Propanoyl-CoA  (cytosol)
   Genes: WP_092580338.1

15. Allantoate amidohydrolase, EC 3.5.3.9
   Allantoate + 2 H+ + 2 H2O => CO2 + 2 Ammonium + (-)-Ureidoglycolate  (cytosol)

16. L-fucose isomerase, EC 5.3.1.3
   D Arabinose <=> D-Ribulose  (cytosol)
   Genes: WP_092574006.1

17. 3,5-cyclic-nucleotide phosphodiesterase
   H2O + Cyclic diguanosine monophosphate => H+ + 5-Phosphoguanylyl(3->5)guanosine  (cytosol)
   Genes: WP_092573953.1 or WP_092577960.1 or WP_092578050.1 or WP_092578239.1

18. Fatty acid oxidation (Butanoyl-CoA )
   Butanoyl-CoA + FAD + H2O + NAD+ => Acetoacetyl-CoA + FADH2 + H+ + NADH  (cytosol)

19. Beta-fructofuranosidase, EC 3.2.1.26
   H2O + Sucrose 6-phosphate => D-Fructose + D-Glucose 6-phosphate  (cytosol)

20. Hexokinase (D-fructose:ATP), EC 2.7.1.4
   ATP + D-Fructose => ADP + D-Fructose 6-phosphate + H+  (cytosol)
   Genes: WP_092580035.1

21. D-fructose 6-phosphate phosphatase
   D-Fructose 6-phosphate + H2O => D-Fructose + Phosphate  (cytosol)
   Genes: WP_092577422.1

22. Xylose isomerase, EC 5.3.1.5
   D-Glucose <=> D-Fructose  (cytosol)
   Genes: WP_092579531.1

23. Mannose-6-phosphate isomerase, EC 5.3.1.8
   D-Mannose 6-phosphate <=> D-Fructose 6-phosphate  (cytosol)
   Genes: WP_092574703.1 or WP_092580243.1 or WP_092580870.1

24. Phosphoglucomutase, EC 5.4.2.5
   D-Glucose 1-phosphate <=> D-Glucose 6-phosphate  (cytosol)
   Genes: WP_092576605.1 or WP_092578297.1 or WP_092579284.1

25. Glycerol-3-phosphate dehydrogenase (NADP), EC 1.1.1.94
   Glycerol 3-phosphate + NADP+ <=> Dihydroxyacetone phosphate + H+ + NADPH  (cytosol)
   Genes: WP_092575116.1

26. Rhamnulose-1-phosphate aldolase, EC 4.1.2.19
   L-Rhamnulose 1-phosphate <=> Dihydroxyacetone phosphate + L-Lactaldehyde  (cytosol)

27. Tagatose-bisphosphate aldolase, EC 4.1.2.40
   D-Tagatose 1,6-biphosphate <=> Dihydroxyacetone phosphate + Glyceraldehyde 3-phosphate  (cytosol)

28. 2-dehydro-3-deoxy-6-phosphogalactonate aldolase, EC 4.1.2.55
   2-Dehydro-3-deoxy-D-galactonate 6-phosphate <=> Glyceraldehyde 3-phosphate + Pyruvate  (cytosol)

29. Lactaldehyde dehydrogenase, EC 1.2.1.22
   H2O + L-Lactaldehyde + NAD+ => 2 H+ + L-Lactate + NADH  (cytosol)
   Genes: WP_092579727.1

30. Glycerol-3-phosphatase, EC 3.1.3.21
   Glycerol 3-phosphate + H2O => Glycerol + Phosphate  (cytosol)
   Genes: WP_092577422.1

31. Glucosamine-6-phosphate deaminase, EC 3.5.99.6
   D-Glucosamine 6-phosphate + H2O => D-Fructose 6-phosphate + Ammonium  (cytosol)
   Genes: WP_092575875.1

32. D-galactose 1-phosphatase, EC 3.1.3.94
   Alpha-D-Galactose 1-phosphate + H2O => D-Galactose + Phosphate  (periplasm)
   Genes: WP_092574882.1

33. L-galactonate oxidoreductase, EC 1.1.1.
   L-Galactonate + NAD+ => H+ + NADH + D-Tagaturonate  (cytosol)

34. Glucuronate isomerase (D-galacturonate), EC 5.3.1.12
   D-Galacturonate <=> D-Tagaturonate  (cytosol)
   Genes: WP_092579517.1

35. Galactonate dehydratase, EC 4.2.1.6
   D-Galactonate => 2-Dehydro-3-deoxy-D-galactonate + H2O  (cytosol)
   Genes: WP_092580698.1

36. 2-dehydro-3-deoxygalactonokinase, EC 2.7.1.58
   2-Dehydro-3-deoxy-D-galactonate + ATP => 2-Dehydro-3-deoxy-D-galactonate 6-phosphate + ADP + H+  (cytosol)

37. A-galactosidase (melibiose), EC 3.2.1.22
   H2O + Melibiose => D-Galactose + D-Glucose  (cytosol)
   Genes: WP_092574875.1

38. Galactokinase, EC 2.7.1.6
   ATP + D-Galactose <=> ADP + Alpha-D-Galactose 1-phosphate + H+  (cytosol)
   Genes: WP_092578230.1

39. UDPglucose--hexose-1-phosphate uridylyltransferase, EC 2.7.7.12
   Alpha-D-Galactose 1-phosphate + UDPglucose <=> D-Glucose 1-phosphate + UDPgalactose  (cytosol)
   Genes: WP_092579154.1

40. UDPglucose 4-epimerase, EC 5.1.3.2
   UDPglucose <=> UDPgalactose  (cytosol)
   Genes: WP_092573995.1 or WP_092576444.1 or WP_092578300.1 or WP_092578490.1

41. Galactitol-1-phosphate dehydrogenase, EC 1.1.1.251, 1.1.1.
   Galactitol 1-phosphate + NAD+ <=> H+ + NADH + D-Tagatose 6-phosphate  (cytosol)

42. Phosphofructokinase, EC 2.7.1.56
   ATP + D-Tagatose 6-phosphate => ADP + H+ + D-Tagatose 1,6-biphosphate  (cytosol)
   Genes: WP_092577868.1

43. Glucuronate isomerase (D-glucuronate), EC 5.3.1.12
   D-Glucuronate <=> D-Fructuronate  (cytosol)
   Genes: WP_092579517.1

44. Mannonate oxidoreductase, EC 1.1.1.57
   D-Mannonate + NAD+ <=> D-Fructuronate + H+ + NADH  (cytosol)

45. Hydroxypyruvate reductase (NADH), EC 1.1.1.81
   H+ + Hydroxypyruvate + NADH => (R)-Glycerate + NAD+  (cytosol)
   Genes: WP_092579495.1 or WP_092579975.1

46. Acetyl-CoA:hexanoate-CoA transferase, EC 2.8.3.8
   Acetyl-CoA + Hexanoate (n-C6:0) => Acetate + Hexanoyl-CoA (n-C6:0CoA)  (cytosol)

47. L-idonate 5-dehydrogenase, EC 1.1.1.366
   5-Dehydro-D-gluconate + H+ + NADH <=> L-Idonate + NAD+  (cytosol)

48. Ketoinositol reductase
   Myo-Inositol + NADP+ <=> H+ + NADPH + 2-Inosose  (cytosol)
   Genes: WP_092579539.1 or WP_092579566.1

49. B-galactosidase, EC 3.2.1.23
   H2O + Lactose => D-Galactose + D-Glucose  (cytosol)
   Genes: WP_092576413.1 or WP_092579612.1 or WP_092579679.1

50. B-galactosidase, EC 3.2.1.23
   H2O + Lactose => D-Galactose + D-Glucose  (periplasm)
   Genes: WP_092576413.1 or WP_092579751.1

51. Malate decarboxylating oxidoreductase (decarboxylating), EC 1.1.1.83
   D-Malate + NAD+ => CO2 + NADH + Pyruvate  (cytosol)
   Genes: WP_092579548.1

52. Maltodextrin glucosidase (maltoheptaose), EC 3.2.1.20
   H2O + Maltoheptaose => D-Glucose + Maltohexaose  (cytosol)
   Genes: WP_092574875.1

53. Maltodextrin glucosidase (maltohexaose), EC 3.2.1.20
   H2O + Maltohexaose => D-Glucose + Maltopentaose  (cytosol)
   Genes: WP_092574875.1

54. Maltodextrin glucosidase (maltopentaose), EC 3.2.1.74
   H2O + Maltopentaose => D-Glucose + Maltotetraose  (cytosol)
   Genes: WP_092574875.1

55. Maltodextrin glucosidase (maltotetraose)
   H2O + Maltotetraose => D-Glucose + Maltotriose  (cytosol)
   Genes: WP_092574875.1

56. Maltodextrin glucosidase (maltotriose), EC 3.2.1.20
   H2O + Maltotriose => D-Glucose + Maltose  (cytosol)
   Genes: WP_092574875.1

57. Maltose trehalose isomerase, EC 5.4.99.16
   Trehalose <=> Maltose  (cytosol)
   Genes: WP_092574879.1

58. Maltooligosyltrehalose synthase (maltotetraose)
   Maltotetraose => Maltosyltrehalose  (cytosol)

59. Maltooligosyltrehalose trehalohydrolase (maltosyltrehalose)
   H2O + Maltosyltrehalose => Maltose + Trehalose  (cytosol)
   Genes: WP_092580866.1

60. Maltooligosyltrehalose synthase (maltohexaose)
   Maltohexaose => Maltotetraosyltrehalose  (cytosol)

61. Maltooligosyltrehalose trehalohydrolase (maltotetraosyltrehalose)
   H2O + Maltotetraosyltrehalose => Maltotetraose + Trehalose  (cytosol)
   Genes: WP_092580866.1

62. Methylmalonyl-CoA mutase
   Succinyl-CoA => (S)-Methylmalonyl-CoA  (cytosol)
   Genes: WP_092579481.1

63. Methylmalonyl-CoA decarboxylase, EC 4.1.1.9
   H+ + (S)-Methylmalonyl-CoA => CO2 + Propanoyl-CoA  (cytosol)

64. Methylmalonyl-CoA epimerase, EC 5.1.99.1
   (R)-Methylmalonyl-CoA <=> (S)-Methylmalonyl-CoA  (cytosol)
   Genes: WP_092574897.1

65. Methylmalonyl-CoA mutase, EC 5.4.99.2
   Succinyl-CoA => (R)-Methylmalonyl-CoA  (cytosol)
   Genes: WP_092579481.1

66. D-mannonate hydrolyase, EC 4.2.1.8
   D-Mannonate => 2-Dehydro-3-deoxy-D-gluconate + H2O  (cytosol)
   Genes: WP_092579506.1

67. 2-dehydro-3-deoxygluconokinase, EC 2.7.1.45
   2-Dehydro-3-deoxy-D-gluconate + ATP => 2-Dehydro-3-deoxy-D-gluconate 6-phosphate + ADP + H+  (cytosol)
   Genes: WP_092579879.1

68. 2-Oxobutanoate formate lyase, EC 2.3.1.54
   2-Oxobutanoate + CoA => Formate + Propanoyl-CoA  (cytosol)
   Genes: WP_092580049.1 and WP_092580051.1

69. 2-oxopent-4-enoate hydratase, EC 4.2.1.80
   H2O + 2-Oxopent-4-enoate => 4-Hydroxy-2-oxopentanoate  (cytosol)

70. Phosphoglycolate phosphatase, EC 3.1.3.18
   2-Phosphoglycolate + H2O => Glycolate + Phosphate  (cytosol)
   Genes: WP_092579284.1

71. Phosphomannomutase, EC 5.4.2.8
   D-Mannose 1-phosphate <=> D-Mannose 6-phosphate  (cytosol)
   Genes: WP_092578352.1 or WP_092579212.1

72. Mannose 6-phosphate phosphatase
   H2O + D-Mannose 6-phosphate => D-Mannose + Phosphate  (cytosol)
   Genes: WP_092577422.1

73. Hexokinase (D-mannose:ATP), EC 2.7.1.7
   ATP + D-Mannose => ADP + H+ + D-Mannose 6-phosphate  (cytosol)

74. Phosphopentomutase 2 (deoxyribose), EC 5.4.2.7
   2-Deoxy-D-ribose 1-phosphate <=> 2-Deoxy-D-ribose 5-phosphate  (cytosol)

75. Deoxyribose-phosphate aldolase, EC 4.1.2.4
   2-Deoxy-D-ribose 5-phosphate => Acetaldehyde + Glyceraldehyde 3-phosphate  (cytosol)
   Genes: WP_092578869.1 or WP_092578881.1

76. Aldehyde dehydrogenase (acetaldehyde, NAD), EC 1.2.1.5
   Acetaldehyde + H2O + NAD+ => Acetate + 2 H+ + NADH  (cytosol)
   Genes: WP_092573927.1 or WP_092575012.1 or WP_092576645.1 or WP_092580451.1 or (WP_092575850.1 and WP_092580451.1)

77. L-rhamnose isomerase, EC 5.3.1.14
   L-Rhamnose <=> L-Rhamnulose  (cytosol)
   Genes: WP_092579719.1

78. Rhamnulokinase, EC 2.7.1.5
   ATP + L-Rhamnulose => ADP + H+ + L-Rhamnulose 1-phosphate  (cytosol)

79. Trehalose-6-phosphate hydrolase, EC 3.2.1.93
   H2O + Alpha,alpha'-Trehalose 6-phosphate => D-Glucose 6-phosphate + D-Glucose  (cytosol)
   Genes: WP_092574880.1 or WP_092580845.1

80. Xylose isomerase, EC 5.3.1.5
   D-Xylose <=> D-Xylulose  (cytosol)
   Genes: WP_092579531.1

81. Xylulokinase, EC 2.7.1.17
   ATP + D-Xylulose => ADP + H+ + D-Xylulose 5-phosphate  (cytosol)
   Genes: WP_092579529.1

82. Ribose 5-phosphate phosphatase
   H2O + Alpha-D-Ribose 5-phosphate => Phosphate + D-Ribose  (cytosol)
   Genes: WP_092577422.1

83. Ribokinase, EC 2.7.1.15
   ATP + D-Ribose => ADP + H+ + Alpha-D-Ribose 5-phosphate  (cytosol)